A KEGG organism pathway
Organism: Folsomia candida (Eukaryotes > Animals > other Arthropods > Springtails)
The steps and any description are KEGG's general ones. This genome's genes are matched to them by orthology.

[Reactions]
  5'-Deoxy-5-fluorocytidine => Doxifluridine (JP19/INN). 5'-Deoxy-5-fluorocytidine + H2O <=> 5'-Deoxy-5-fluorouridine + Ammonia (R08221, EC 3.5.4.5). Catalysed by cytidine deaminase: 110851329.
  Doxifluridine (JP19/INN) => Fluorouracil (JP19/USP/INN). 5'-Deoxy-5-fluorouridine + Orthophosphate <=> 5-FU + 5-Deoxyribose-1-phosphate (R08222, EC 2.4.2.4). Catalysed by thymidine phosphorylase: 110843751.
  Fluorouracil (JP19/USP/INN) => 5,6-Dihydro-5-fluorouracil. 5-FU + NADPH + H+ <=> 5,6-Dihydro-5-fluorouracil + NADP+ (R08226, EC 1.3.1.2). Catalysed by dihydropyrimidine dehydrogenase (NADP+): su(r) (110856813).
  5,6-Dihydro-5-fluorouracil => alpha-Fluoro-beta-ureidopropionic acid. 5,6-Dihydro-5-fluorouracil + H2O <=> alpha-Fluoro-beta-ureidopropionic acid (R08227, EC 3.5.2.2). Catalysed by dihydropyrimidinase: CRMP (110846302), 110851048.
  alpha-Fluoro-beta-ureidopropionic acid => alpha-Fluoro-beta-alanine. alpha-Fluoro-beta-ureidopropionic acid + H2O <=> alpha-Fluoro-beta-alanine + CO2 + Ammonia (R08228, EC 3.5.1.6). Catalysed by beta-ureidopropionase: 110844044, 110858338.
  Fluorouracil (JP19/USP/INN) <=> 5-Fluorouridine. 5-FU + alpha-D-Ribose 1-phosphate <=> 5-Fluorouridine + Orthophosphate (R08229, EC 2.4.2.3). Catalysed by uridine phosphorylase: 110848251.
  5-Fluorouridine => 5-Fluorouridine monophosphate. 5-Fluorouridine + ATP <=> 5-Fluorouridine monophosphate + ADP (R08232, EC 2.7.1.48). Catalysed by uridine kinase: Uck (110846296), l(2)k01209 (110854066).
  5-Fluorouridine monophosphate => 5-Fluorouridine diphosphate. ATP + 5-Fluorouridine monophosphate <=> ADP + 5-Fluorouridine diphosphate (R11891, EC 2.7.4.14). Catalysed by UMP-CMP kinase: Dak1 (110850988).
  5-Fluorouridine diphosphate => 5-Fluorodeoxyuridine diphosphate. 5-Fluorodeoxyuridine diphosphate + Thioredoxin disulfide + H2O <=> 5-Fluorouridine diphosphate + Thioredoxin (R11893, EC 1.17.4.1). Catalysed by ribonucleoside-diphosphate reductase subunit M1: RnrL (110851853); ribonucleoside-diphosphate reductase subunit M2: RnrS (110852546).
  5-Fluorodeoxyuridine diphosphate => 5-Fluorodeoxyuridine triphosphate. ATP + 5-Fluorodeoxyuridine diphosphate <=> ADP + 5-Fluorodeoxyuridine triphosphate (R11895, EC 2.7.4.6). Catalysed by nucleoside-diphosphate kinase: awd (110850769), 110857007, 110846788, 110849118.
  5-Fluorodeoxyuridine triphosphate => 5-Fluorodeoxyuridine monophosphate. 5-Fluorodeoxyuridine triphosphate + H2O <=> 5-Fluorodeoxyuridine monophosphate + Diphosphate (R11896, EC 3.6.1.23). Catalysed by dUTP diphosphatase: 110854828, 110856494, 110860732, 110855534, 110855537, 110856531, 110861249, 110854471, 110850520, 110850557, 110858915, 110848067, 110853235.
  5-Fluorodeoxyuridine monophosphate => 5-Fluorodeoxyuridine diphosphate. ATP + 5-Fluorodeoxyuridine monophosphate <=> ADP + 5-Fluorodeoxyuridine diphosphate (R11892, EC 2.7.4.14). Catalysed by UMP-CMP kinase: Dak1.
  5-Fluorouridine diphosphate => 5-Fluorouridine triphosphate. ATP + 5-Fluorouridine diphosphate <=> ADP + 5-Fluorouridine triphosphate (R11894, EC 2.7.4.6). Catalysed by nucleoside-diphosphate kinase: awd, 110857007, 110846788, 110849118.
  Fluorouracil (JP19/USP/INN) <=> Floxuridine (USP/INN). 5-FU + 2-Deoxy-D-ribose 1-phosphate <=> 5-Fluorodeoxyuridine + Orthophosphate (R08230, EC 2.4.2.4). Catalysed by thymidine phosphorylase: 110843751.
  Fluorouracil (JP19/USP/INN) => 5-Fluorouridine monophosphate. 5-FU + 5-Phospho-alpha-D-ribose 1-diphosphate <=> 5-Fluorouridine monophosphate + Diphosphate (R08231, EC 2.4.2.10). Catalysed by uridine monophosphate synthetase: r-l (110855899).
  Mercaptopurine (INN) => 6-Thiourate. 6-Mercaptopurine + 2 H2O + 2 Oxygen <=> 6-Thiourate + 2 Hydrogen peroxide (R08235, EC 1.17.3.2). Catalysed by xanthine dehydrogenase/oxidase: 110842136, 110859404, 110845042, 110846051, 110853954, ry (110845123), 110851258, 110850366, 110860745, 110850372, 110856936, 110846885.
  Mercaptopurine (INN) => 6-Methylmercaptopurine. 6-Mercaptopurine + S-Adenosyl-L-methionine <=> 6-Methylmercaptopurine + S-Adenosyl-L-homocysteine (R08236, EC 2.1.1.67). Catalysed by thiopurine S-methyltransferase: 110844198.
  6-Thioinosine-5'-monophosphate => 6-Methylthiopurine 5'-monophosphate ribonucleotide. 6-Thioinosine-5'-monophosphate + S-Adenosyl-L-methionine <=> 6-Methylthiopurine 5'-monophosphate ribonucleotide + S-Adenosyl-L-homocysteine (R08239, EC 2.1.1.67). Catalysed by thiopurine S-methyltransferase: 110844198.
  6-Thioinosine-5'-monophosphate => 6-Thioxanthine 5'-monophosphate. 6-Thioinosine-5'-monophosphate + NAD+ + H2O <=> 6-Thioxanthine 5'-monophosphate + NADH + H+ (R08240, EC 1.1.1.205). Catalysed by IMP dehydrogenase: ras (110853127).
  6-Thioxanthine 5'-monophosphate => 6-Thioguanosine monophosphate. 6-Thioxanthine 5'-monophosphate + ATP + L-Glutamine + H2O <=> 6-Thioguanosine monophosphate + AMP + Diphosphate + L-Glutamate (R08244, EC 6.3.5.2). Catalysed by GMP synthase (glutamine-hydrolysing): bur (110845625).
  6-Thioguanosine monophosphate => 6-Methylthioguanosine monophosphate. 6-Thioguanosine monophosphate + S-Adenosyl-L-methionine <=> 6-Methylthioguanosine monophosphate + S-Adenosyl-L-homocysteine (R08246, EC 2.1.1.67). Catalysed by thiopurine S-methyltransferase: 110844198.
  6-Mercaptopurine ribonucleoside triphosphate => 6-Thioinosine-5'-monophosphate. 6-Mercaptopurine ribonucleoside triphosphate + H2O <=> 6-Thioinosine-5'-monophosphate + Diphosphate (R08243, EC 3.6.1.66). Catalysed by XTP/dITP diphosphohydrolase: 110847755.
  Hepatotoxins => R-S-Glutathione. Hepatotoxins + Glutathione <=> R-S-Glutathione (R11905, EC 2.5.1.18). Catalysed by glutathione S-transferase: 110847634, 110849714, 110851810, 110858672, 110842434, 110861317, 110843031, 110849846, 110849857, 110843202, 110857236, 110844243, 110846300, 110849941, 110849973, 110858760, 110854586, 110854596, 110848477, 110862686, 110851681, 110862186, 110850206, 110841837, 110847087, 110847118, 110852264.
  SN-38 => SN38 glucuronide. SN-38 + UDP-glucuronate <=> SN38 glucuronide + UDP (R08259, EC 2.4.1.17). Catalysed by glucuronosyltransferase: 110843353, 110843494, 110847986, 110845627, 110850464, 110852203, 110852242, 110853241, 110856408, 110851934, 110852928, 110852938, 110850300, 110845448, 110854016, 110854376, 110862151, 110862566, 110857699, 110853974.
  SN38 glucuronide => SN-38. SN38 glucuronide + H2O <=> SN-38 + D-Glucuronate (R08260, EC 3.2.1.31). Catalysed by beta-glucuronidase: 110863041, 110844517, 110853054.

[Compounds on the reference map, across all species]
NAD+; NADP+; R-S-Glutathione; 6-Mercaptopurine; 5-Fluorodeoxyuridine monophosphate; 6-Thioinosine-5'-monophosphate; Hydrazine; Fluoroacetate; Azathioprine; Isoniazid; Isonicotinic acid; Acetylhydrazine; N-Acetylisoniazid; Thioguanine; 5-FU; SN-38; SN38 glucuronide; 5-Fluorodeoxyuridine; Capecitabine; Tegafur; 5'-Deoxy-5-fluorouridine; Carmofur; APC; NPC; 6-Thiourate; 6-Methylmercaptopurine; 6-Methylthiopurine 5'-monophosphate ribonucleotide; 6-Mercaptopurine ribonucleoside 5'-diphosphate; 6-Mercaptopurine ribonucleoside triphosphate; 6-Thioxanthine 5'-monophosphate; 6-Thioguanosine monophosphate; 6-Methylthioguanosine monophosphate; 1-Methyl-4-nitroimidazole; N,N'-Diacetylhydrazine; Isonicotinylglycine; Isoniazid pyruvate; Isoniazid alpha-ketoglutaric acid; 5,6-Dihydro-5-fluorouracil; alpha-Fluoro-beta-ureidopropionic acid; alpha-Fluoro-beta-alanine; 5-Fluorouridine; 5-Fluorouridine monophosphate; 5'-Deoxy-5-fluorocytidine; Irinotecan; 5-Fluorouridine diphosphate; 5-Fluorouridine triphosphate; 5-Fluorodeoxyuridine diphosphate; 5-Fluorodeoxyuridine triphosphate; Isonicotinoyl radical; Hepatotoxins; Isonicotinoyl-NAD adduct; Isonicotinoyl-NADP adduct

This pathway is Drug metabolism - other enzymes - Folsomia candida.
KEGG pathway fcd00983
Class: Metabolism > Xenobiotics biodegradation and metabolism
